MapMan bin: Coenzyme metabolism > biotin biosynthesis > biotin:protein ligase
Species: Cenchrus purpureus
Database: MapMan bin assignment (PLAZA 5.0)
Identifier: 7.6.4
Parent bin: Coenzyme metabolism > biotin biosynthesis

Genes assigned to this bin (6):
GWHGAORA015462, GWHGAORA015501, GWHGAORA033289, GWHGAORA041695, GWHGAORA058435, GWHGAORA058453
